IMP biosynthesis via de novo pathway in Xylanibacillus composti

Class: Purine metabolism. Proteins placed by automatic annotation (unreviewed entries).

Sub-pathway: IMP from 5-formamido-1-(5-phospho-D-ribosyl)imidazole-4-carboxamide
Step 1 of 1: IMP cyclohydrolase (EC 3.5.4.10); phosphoribosylaminoimidazolecarboxamide formyltransferase (EC 2.1.2.3). Genes: purH (XYCOK13_32480, A0A8J4H3Y7)
  IMP + H2O = 5-formamido-1-(5-phospho-D-ribosyl)imidazole-4-carboxamide [RHEA:18445]
  (6R)-10-formyltetrahydrofolate + 5-amino-1-(5-phospho-beta-D-ribosyl)imidazole-4-carboxamide = 5-formamido-1-(5-phospho-D-ribosyl)imidazole-4-carboxamide + (6S)-5,6,7,8-tetrahydrofolate [RHEA:22192]

Sub-pathway: N(1)-(5-phospho-D-ribosyl)glycinamide from 5-phospho-alpha-D-ribose 1-diphosphate
Step 1 of 2: amidophosphoribosyltransferase (EC 2.4.2.14). Genes: purF (XYCOK13_32450, A0A8J4H641)
  5-phospho-beta-D-ribosylamine + L-glutamate + diphosphate = 5-phospho-alpha-D-ribose 1-diphosphate + L-glutamine + H2O [RHEA:14905]
Step 2 of 2: phosphoribosylamine--glycine ligase (EC 6.3.4.13). Genes: purD (XYCOK13_32490, A0A8J4M304)
  5-phospho-beta-D-ribosylamine + glycine + ATP = N(1)-(5-phospho-beta-D-ribosyl)glycinamide + ADP + phosphate + H(+) [RHEA:17453]

Sub-pathway: N(2)-formyl-N(1)-(5-phospho-D-ribosyl)glycinamide from N(1)-(5-phospho-D-ribosyl)glycinamide (10-formyl THF route)
Step 1 of 1: phosphoribosylglycinamide formyltransferase 1 (EC 2.1.2.2). Genes: purN (XYCOK13_32470, A0A8J4H3R7)
  N(1)-(5-phospho-beta-D-ribosyl)glycinamide + (6R)-10-formyltetrahydrofolate = N(2)-formyl-N(1)-(5-phospho-beta-D-ribosyl)glycinamide + (6S)-5,6,7,8-tetrahydrofolate + H(+) [RHEA:15053]

Sub-pathway: 5-amino-1-(5-phospho-D-ribosyl)imidazole from N(2)-formyl-N(1)-(5-phospho-D-ribosyl)glycinamide
Step 1 of 2: phosphoribosylformylglycinamidine synthase (EC 6.3.5.3). Genes: purL (XYCOK13_32440, A0A8J4H680), purS (XYCOK13_32420, A0A8J4H7S8)
  N(2)-formyl-N(1)-(5-phospho-beta-D-ribosyl)glycinamide + L-glutamine + ATP + H2O = 2-formamido-N(1)-(5-O-phospho-beta-D-ribosyl)acetamidine + L-glutamate + ADP + phosphate + H(+) [RHEA:17129]
Step 1 of 2: phosphoribosylformylglycinamidine synthase (EC 6.3.5.3); glutaminase (EC 3.5.1.2). Genes: purQ (XYCOK13_32430, A0A8J4H7J7)
  N(2)-formyl-N(1)-(5-phospho-beta-D-ribosyl)glycinamide + L-glutamine + ATP + H2O = 2-formamido-N(1)-(5-O-phospho-beta-D-ribosyl)acetamidine + L-glutamate + ADP + phosphate + H(+) [RHEA:17129]
  L-glutamine + H2O = L-glutamate + NH4(+) [RHEA:15889]
Step 2 of 2: phosphoribosylformylglycinamidine cyclo-ligase (EC 6.3.3.1). Genes: purM (XYCOK13_32460, A0A8J4H6A4)
  2-formamido-N(1)-(5-O-phospho-beta-D-ribosyl)acetamidine + ATP = 5-amino-1-(5-phospho-beta-D-ribosyl)imidazole + ADP + phosphate + H(+) [RHEA:23032]

Sub-pathway: 5-amino-1-(5-phospho-D-ribosyl)imidazole-4-carboxylate from 5-amino-1-(5-phospho-D-ribosyl)imidazole (N5-CAIR route)
Step 1 of 2: 5-(carboxyamino)imidazole ribonucleotide synthase (EC 6.3.4.18). Genes: purK (XYCOK13_32390, A0A8J4M3T0)
  5-amino-1-(5-phospho-beta-D-ribosyl)imidazole + hydrogencarbonate + ATP = 5-carboxyamino-1-(5-phospho-D-ribosyl)imidazole + ADP + phosphate + 2 H(+) [RHEA:19317]
Step 2 of 2: 5-(carboxyamino)imidazole ribonucleotide mutase (EC 5.4.99.18). Genes: purE (XYCOK13_32380, A0A8J4M346)
  5-carboxyamino-1-(5-phospho-D-ribosyl)imidazole + H(+) = 5-amino-1-(5-phospho-D-ribosyl)imidazole-4-carboxylate [RHEA:13193]

Sub-pathway: 5-amino-1-(5-phospho-D-ribosyl)imidazole-4-carboxamide from 5-amino-1-(5-phospho-D-ribosyl)imidazole-4-carboxylate
Step 1 of 2: phosphoribosylaminoimidazolesuccinocarboxamide synthase (EC 6.3.2.6). Genes: purC (XYCOK13_32410, A0A8J4M3T4)
  5-amino-1-(5-phospho-D-ribosyl)imidazole-4-carboxylate + L-aspartate + ATP = (2S)-2-[5-amino-1-(5-phospho-beta-D-ribosyl)imidazole-4-carboxamido]succinate + ADP + phosphate + 2 H(+) [RHEA:22628]
Step 2 of 2: adenylosuccinate lyase (EC 4.3.2.2). Genes: purB (XYCOK13_32400, A0A8J4M4B3)
  N(6)-(1,2-dicarboxyethyl)-AMP = fumarate + AMP [RHEA:16853]
  (2S)-2-[5-amino-1-(5-phospho-beta-D-ribosyl)imidazole-4-carboxamido]succinate = 5-amino-1-(5-phospho-beta-D-ribosyl)imidazole-4-carboxamide + fumarate [RHEA:23920]

Sub-pathway: formate from 10-formyl-5,6,7,8-tetrahydrofolate
Step 1 of 1: formyltetrahydrofolate deformylase (EC 3.5.1.10). Genes: purU (XYCOK13_30490, A0A8J4H5X0)
  (6R)-10-formyltetrahydrofolate + H2O = (6S)-5,6,7,8-tetrahydrofolate + formate + H(+) [RHEA:19833]
